Guanine degradation in Turneriella parva DSM 21527

Class: Purine metabolism. Proteins placed by automatic annotation (unreviewed entries).

Sub-pathway: xanthine from guanine
Step 1 of 1: guanine deaminase (EC 3.5.4.3). Genes: Turpa_2687 (I4B7R9)
  guanine + H2O + H(+) = xanthine + NH4(+) [RHEA:14665]
